MapMan bin: Lipid metabolism > lipid trafficking > endoplasmic reticulum-plastid lipid transfer > phospholipid transverse translocation > ALA-ALIS flippase complex > P4-type ATPase component ALA
Species: Coffea canephora
Database: MapMan bin assignment (PLAZA 5.0)
Identifier: 5.8.2.1.1.1
Parent bin: Lipid metabolism > lipid trafficking > endoplasmic reticulum-plastid lipid transfer > phospholipid transverse translocation > ALA-ALIS flippase complex

Genes assigned to this bin (10):
- Cc00_g18240
- Cc02_g32110
- Cc04_g01710
- Cc04_g07730
- Cc04_g07740
- Cc06_g00350
- Cc06_g00360
- Cc09_g06630
- Cc11_g10970
- Cc11_g13840
